Phagosome - Corvus brachyrhynchos (American crow)
KEGG pathway cbrc04145
Organism: Corvus brachyrhynchos (American crow) (Eukaryotes > Animals > Birds > Passeriformes)
Projected from a reference pathway through KEGG orthologs, so not all of it need apply to this organism.
Class: Cellular Processes > Transport and catabolism

Phagocytosis is the process of taking in relatively large particles by a cell, and is a central mechanism in the tissue remodeling, inflammation, and defense against infectious agents. A phagosome is formed when the specific receptors on the phagocyte surface recognize ligands on the particle surface. After formation, nascent phagosomes progressively acquire digestive characteristics. This maturation of phagosomes involves regulated interaction with the other membrane organelles, including recycling endosomes, late endosomes and lysosomes. The fusion of phagosomes and lysosomes releases toxic products that kill most bacteria and degrade them into fragments. However, some bacteria have strategies to escape the bactericidal mechanisms associated with phagocytosis and survive within host phagocytes.

## Interactions and regulation (reference wiring, genes placed by orthology)
* Key: -> activation, -| inhibition, => induced expression, =| repressed expression, --- binding, -+- dissociation, ..> indirect effect, -/- lost interaction, ... state change.
* the complex of EEA1 + RAB5A/RAB5C --- PIK3C3

## Genes
* VAMP3 (103616163): vesicle-associated membrane protein 3 [K13505]
* STX7 (103619319): syntaxin-7 [K08488]
* ACTG1 (103613742): LOW QUALITY PROTEIN: actin, cytoplasmic 2 [K05692]
* ACTB (103615413): actin, cytoplasmic 1 [K05692]
* 103622911: actin, cytoplasmic type 5 [K05692]
* STX18 (103611163): syntaxin-18 isoform X1 [K08492]
* SEC22B (103612729): vesicle-trafficking protein SEC22b [K08517]
* 103617075: class I histocompatibility antigen, F10 alpha chain isoform X2 [K06751]
* 103613748: H-2 class II histocompatibility antigen, E-K alpha chain [K06752]
* 103617180: LOW QUALITY PROTEIN: class II histocompatibility antigen, B-L beta chain-like [K06752]
* 103617983: class II histocompatibility antigen, M alpha chain [K06752]
* 103625029: LOW QUALITY PROTEIN: class II histocompatibility antigen, B-L beta chain-like [K06752]
* RAB5A (103614122): ras-related protein Rab-5A [K07887]
* RAB5C (103620218): ras-related protein Rab-5C [K07889]
* EEA1 (103618299): LOW QUALITY PROTEIN: early endosome antigen 1 [K12478]
* PIK3C3 (103623846): phosphatidylinositol 3-kinase catalytic subunit type 3 isoform X1 [K00914; EC 2.7.1.137]
* TFRC (103625152): transferrin receptor protein 1 [K06503]
* HGS (103613192): hepatocyte growth factor-regulated tyrosine kinase substrate isoform X1 [K12182]
* ATP6V1A (103613924): V-type proton ATPase catalytic subunit [K02145; EC 7.1.2.2]
* ATP6V1B2 (103615181): V-type proton ATPase subunit B, brain isoform [K02147]
* 103617760: V-type proton ATPase subunit B, kidney isoform [K02147]
* ATP6V1C1 (103612949): V-type proton ATPase subunit [K02148]
